Organism: Streptomyces smaragdinus. Proteins placed by automatic annotation (unreviewed entries).

Sub-pathway: dUMP from dCTP
Step 1 of 1: dCTP deaminase (dUMP-forming) (EC 3.5.4.30). Genes: dcd (SRB5_44090, A0A7K0CL83)
  dCTP + 2 H2O = dUMP + NH4(+) + diphosphate [RHEA:19205]

Sub-pathway: dUMP from dCTP (dUTP route)
Step 2 of 2: dUTP diphosphatase (EC 3.6.1.23). Genes: dut (SRB5_30480, A0A7K0CHE2)
  dUTP + H2O = dUMP + diphosphate + H(+) [RHEA:10248]

Pathway: dUMP biosynthesis (pyrimidine metabolism) in Streptomyces smaragdinus.
